# Starch and sucrose metabolism - Mycolicibacterium monacense
KEGG pathway mmon00500
Organism: Mycolicibacterium monacense (Prokaryotes > Bacteria > Actinomycetota > Mycolicibacterium)
Derived from the reference map by orthology, which does not show that the pathway is active here.
Class: Metabolism > Carbohydrate metabolism

## Glycogen biosynthesis, glucose-1P => glycogen/starch (module M00854, complete in this genome)
(1) D-Glucose 1-phosphate => UDP-glucose. UTP + D-Glucose 1-phosphate <=> Diphosphate + UDP-glucose (R00289, EC 2.7.7.9). Catalysed by UTP--glucose-1-phosphate uridylyltransferase: EWR22_23190.
(2) UDP-glucose => Amylose. UDP-glucose + Amylose <=> UDP + Amylose (R00292, EC 2.4.1.11). Catalysed by glycogen synthase: EWR22_09475.
(3) From the substrate of step 1: D-Glucose 1-phosphate => ADP-glucose. ATP + D-Glucose 1-phosphate <=> Diphosphate + ADP-glucose (R00948, EC 2.7.7.27). Catalysed by glucose-1-phosphate adenylyltransferase: glgC (EWR22_21705).
(4) ADP-glucose => Amylose. Reaction R02421. No gene is listed for this step.
(5) Amylose <=> Starch (R02110, EC 2.4.1.18). Catalysed by 1,4-alpha-glucan branching enzyme: glgB (EWR22_19765); 1,4-alpha-glucan branching enzyme: EWR22_09480.

## Trehalose biosynthesis, D-glucose-1P => trehalose (module M00565, partly present)
(1) D-Glucose 1-phosphate => ADP-glucose. Reaction R00948 (glgC), as in step 3 of module M00854.
(2) ADP-glucose => Amylose. Reaction R02421. No gene is listed for this step.
(3) Amylose => Starch. Reaction R02110 (glgB, EWR22_09480), as in step 5 of module M00854.
(4) Starch => Maltodextrin. Starch + n H2O <=> (n+1) Maltodextrin (R11261, EC 3.2.1.68). Catalysed by isoamylase: glgX (EWR22_16220), glgX (EWR22_27575).
(5) Maltodextrin <=> 1-alpha-D-[(1->4)-alpha-D-Glucosyl](n-1)-alpha-D-glucopyranoside (R01824, EC 5.4.99.15). Catalysed by (1->4)-alpha-D-glucan 1-alpha-D-glucosylmutase: treY (EWR22_16225).
(6) 1-alpha-D-[(1->4)-alpha-D-Glucosyl](n-1)-alpha-D-glucopyranoside => alpha,alpha-Trehalose. 1-alpha-D-[(1->4)-alpha-D-Glucosyl](n-1)-alpha-D-glucopyranoside + H2O <=> alpha,alpha-Trehalose + Maltodextrin (R11256, EC 3.2.1.141). Catalysed by maltooligosyltrehalose trehalohydrolase: treZ (EWR22_16230).

## Glycogen degradation, glycogen => glucose-6P (module M00855, partly present)
(1) Starch => D-Glucose 1-phosphate. Starch + Orthophosphate <=> Amylose + D-Glucose 1-phosphate (R02111, EC 2.4.1.1). Catalysed by glycogen phosphorylase: EWR22_19755; 4-alpha-glucanotransferase: malQ (EWR22_15195).
(2) D-Glucose 1-phosphate <=> D-Glucose 6-phosphate (R08639, EC 5.4.2.2). Catalysed by phosphoglucomutase: EWR22_08770.

## Further reactions
D-Glucose => D-Glucose 6-phosphate. ATP + D-Glucose <=> ADP + D-Glucose 6-phosphate (R00299, EC 2.7.1.2). Catalysed by glucokinase: EWR22_05210.
alpha,alpha-Trehalose => D-Glucose. alpha,alpha-Trehalose + H2O <=> 2 D-Glucose (R00010, EC 3.2.1.28). Catalysed by alpha,alpha-trehalase: EWR22_18030.
D-Glucose 6-phosphate <=> D-Fructose 6-phosphate (R00771, EC 5.3.1.9). Catalysed by glucose-6-phosphate isomerase: EWR22_23420.
UDP-glucose + D-Glucose 6-phosphate => alpha,alpha'-Trehalose 6-phosphate. UDP-glucose + alpha-D-Glucose 6-phosphate <=> UDP + alpha,alpha'-Trehalose 6-phosphate (R02737, EC 2.4.1.15). Catalysed by trehalose 6-phosphate synthase: EWR22_24940.
alpha,alpha'-Trehalose 6-phosphate => alpha,alpha-Trehalose. alpha,alpha'-Trehalose 6-phosphate + H2O <=> alpha,alpha-Trehalose + Orthophosphate (R02778, EC 3.1.3.12). Catalysed by trehalose 6-phosphate phosphatase: otsB (EWR22_25495).
D-Glucose 1-phosphate + ADP-glucose => alpha-Maltose 1-phosphate. ADP-glucose + D-Glucose 1-phosphate <=> ADP + alpha-Maltose 1-phosphate (R11530, EC 2.4.1.342). Catalysed by alpha-maltose-1-phosphate synthase: glgA (EWR22_21710).
alpha-Maltose 1-phosphate => Amylose. alpha-Maltose 1-phosphate + Amylose(n) <=> Orthophosphate + Amylose(n+2) (R09994, EC 2.4.99.16). Catalysed by starch synthase (maltosyl-transferring): EWR22_19760.
Cellulose => Cellodextrin. Cellulose + H2O <=> Cellulose + Cellodextrin (R11307, EC 3.2.1.4). Catalysed by endoglucanase: EWR22_28515.
Cellodextrin <=> Cellobiose (R11308, EC 3.2.1.4). Catalysed by endoglucanase: EWR22_28515.
Starch <=> Dextrin + Maltose (R02112, EC 3.2.1.1, 3.2.1.133). Catalysed by cyclomaltodextrinase / maltogenic alpha-amylase / neopullulanase: EWR22_14700; maltose alpha-D-glucosyltransferase / alpha-amylase: treS (EWR22_27605).
Maltose => D-Glucose. Maltose + H2O <=> 2 D-Glucose (R00028, EC 3.2.1.20). Catalysed by alpha-glucosidase: EWR22_18635.
Maltose <=> alpha,alpha-Trehalose (R01557, EC 5.4.99.16). Catalysed by maltose alpha-D-glucosyltransferase / alpha-amylase: treS.
Maltose => D-Glucose + Amylose. Amylose + n D-Glucose <=> n Maltose (R05196, EC 2.4.1.25). Catalysed by 4-alpha-glucanotransferase: malQ.
Maltose => alpha-Maltose 1-phosphate. ATP + Maltose <=> ADP + alpha-Maltose 1-phosphate (R09945, EC 2.7.1.175). Catalysed by maltokinase: EWR22_27600.
Cyclomaltodextrin => Maltodextrin. Cyclomaltodextrin + H2O <=> Maltodextrin (R03122, EC 3.2.1.54). Catalysed by cyclomaltodextrinase / maltogenic alpha-amylase / neopullulanase: EWR22_14700.
Maltodextrin => Maltose. Maltodextrin + H2O <=> Maltose (R11262, EC 3.2.1.1, 3.2.1.133). Catalysed by cyclomaltodextrinase / maltogenic alpha-amylase / neopullulanase: EWR22_14700; maltose alpha-D-glucosyltransferase / alpha-amylase: treS.
Sucrose => D-Glucose + D-Fructose. Sucrose + H2O <=> D-Fructose + D-Glucose (R00801, EC 3.2.1.20). Catalysed by alpha-glucosidase: EWR22_18635.
D-Fructose => D-Fructose 6-phosphate. ATP + D-Fructose <=> ADP + D-Fructose 6-phosphate (R00760, EC 2.7.1.4). Catalysed by fructokinase: EWR22_23560.

## Modules complete in this genome
Glycogen biosynthesis, glucose-1P => glycogen/starch (M00854)
